A KEGG organism pathway
Organism: Halomonas halophila (Prokaryotes > Bacteria > other Gammaproteobacteria > Halomonas)
The steps and any description are KEGG's general ones. This genome's genes are matched to them by orthology.

Genes:
- mutS (QWG60_14190): DNA mismatch repair protein MutS [K03555]
- mutL (QWG60_04370): DNA mismatch repair endonuclease MutL [K03572]
- QWG60_10645: ATP-dependent helicase [K03657; EC 5.6.2.4]
- uvrD (QWG60_16550): DNA helicase II [K03657; EC 5.6.2.4]
- sbcB (QWG60_14785): exodeoxyribonuclease I [K01141; EC 3.1.11.1]
- xseA (QWG60_13945): exodeoxyribonuclease VII large subunit [K03601; EC 3.1.11.6]
- QWG60_00365: exodeoxyribonuclease VII small subunit [K03602; EC 3.1.11.6]
- QWG60_14705: DHHA1 domain-containing protein [K07462; EC 3.1.-.-]
- ssb (QWG60_15285): single-stranded DNA-binding protein [K03111]
- dnaE (QWG60_14410): DNA polymerase III subunit alpha [K02337; EC 2.7.7.7]
- dnaN (QWG60_00010): DNA polymerase III subunit beta [K02338; EC 2.7.7.7]
- dnaX (QWG60_06545): DNA polymerase III subunit gamma/tau [K02343; EC 2.7.7.7]
- holA (QWG60_07140): DNA polymerase III subunit delta [K02340; EC 2.7.7.7]
- QWG60_10665: DNA polymerase III subunit delta' [K02341; EC 2.7.7.7]
- dnaQ (QWG60_08755): DNA polymerase III subunit epsilon [K02342; EC 2.7.7.7]
- QWG60_09500: exonuclease domain-containing protein [K02342; EC 2.7.7.7]
- QWG60_12870: 3'-5' exonuclease [K02342; EC 2.7.7.7]
- QWG60_13465: 3'-5' exonuclease [K02342; EC 2.7.7.7]
- QWG60_02025: DNA polymerase III subunit chi [K02339; EC 2.7.7.7]
- ligB (QWG60_01245): NAD-dependent DNA ligase LigB [K01972; EC 6.5.1.2]
- ligA (QWG60_14050): NAD-dependent DNA ligase LigA [K01972; EC 6.5.1.2]
- QWG60_11360: DNA adenine methylase [K06223; EC 2.1.1.72]

Name of this pathway: Mismatch repair - Halomonas halophila
KEGG pathway hhao03430
Class: Genetic Information Processing > Replication and repair

DNA mismatch repair (MMR) is a highly conserved biological pathway that plays a key role in maintaining genomic stability. MMR corrects DNA mismatches generated during DNA replication, thereby preventing mutations from becoming permanent in dividing cells. MMR also suppresses homologous recombination and was recently shown to play a role in DNA damage signaling. Defects in MMR are associated with genome-wide instability, predisposition to certain types of cancer including HNPCC, resistance to certain chemotherapeutic agents, and abnormalities in meiosis and sterility in mammalian systems. The Escherichia coli MMR pathway has been extensively studied and is well characterized. In E. coli, the mismatch-activated MutS-MutL-ATP complex licenses MutH to incise the nearest unmethylated GATC sequence. UvrD and an exonuclease generate a gap. This gap is filled by pol III and DNA ligase. The GATC sites are then methylated by Dam. Several human MMR proteins have been identified based on their homology to E. coli MMR proteins. These include human homologs of MutS and MutL. Although E. coli MutS and MutL proteins are homodimers, human MutS and MutL homologs are heterodimers. The role of hemimethylated dGATC sites as a signal for strand discrimination is not conserved from E. coli to human. Human MMR is presumed to be nick-directed in vivo, and is thought to discriminate daughter and template strands using a strand-specific nick.
